Organism: Vibrio furnissii. Proteins placed by automatic annotation (unreviewed entries).

Sub-pathway: D-alanine from L-alanine
Step 1 of 1: alanine racemase (EC 5.1.1.1). Genes: alr (AMR76_22395, A0A0Q2M651), alr (AMR76_02455, A0A0Q2RVT0)
  L-alanine = D-alanine [RHEA:20249]

Pathway: D-alanine biosynthesis (amino-acid biosynthesis) in Vibrio furnissii.
